# Ceacam19
Organism: Rattus norvegicus (translated from human by orthology)
Identifier: D3ZE93

Regulation collected from pathway and interaction resources:
1. Fstl5 acts on Ceacam19 [Cellinker, Wojtowicz2020; PMID 32822567]